One subsystem of EMBL GEMs Bauldia litoralis ATCC 35022, a genome-scale metabolic model of Bauldia litoralis ATCC 35022: 46 reactions and 26 genes.
The model file names no subsystems; reactions are grouped by the subsystem or pathway that their identifiers have in BiGG, VMH, KEGG or MetaCyc, so a group may be only a fragment of its pathway.

reaction | equation | compartment | EC | gene rule | PMID
Acetyl-CoA acyltransferase (hexadecanoyl-CoA), (r) | 3-Oxooctadecanoyl-CoA + CoA ⇌ Acetyl-CoA + Palmitoyl-CoA (n-C16:0CoA) | cytosol | - | - | -
Acetyl-CoA C-acetyltransferase | 2 Acetyl-CoA ⇌ Acetoacetyl-CoA + CoA | cytosol | 2.3.1.9 | WP_090876292.1 or WP_090877818.1 | -
3-hydroxyacyl-CoA dehydrogenase (acetoacetyl-CoA) | Acetoacetyl-CoA + H+ + NADH ⇌ (S)-3-Hydroxybutanoyl-CoA + NAD+ | cytosol | 1.1.1.35 | WP_090874560.1 or WP_090876118.1 | -
3-hydroxyacyl-CoA dehydratase (3-hydroxybutanoyl-CoA) | (S)-3-Hydroxybutanoyl-CoA ⇌ Crotonoyl-CoA + H2O | cytosol | 4.2.1.55 | WP_090876385.1 or WP_090876957.1 or WP_090879284.1 | -
Acyl-CoA dehydrogenase (butanoyl-CoA) | Butanoyl-CoA + FAD ⇌ Crotonoyl-CoA + FADH2 | cytosol | 1.3.99.3 | WP_090874178.1 or WP_090876384.1 or WP_090878859.1 | -
Acetyl-CoA C-acyltransferase (butanoyl-CoA) (r) | Acetyl-CoA + Butanoyl-CoA ⇌ 3-Oxohexanoyl-CoA + CoA | cytosol | 2.3.1.9 | WP_090876292.1 | -
3-hydroxyacyl-CoA dehydrogenase (3-oxohexanoyl-CoA) | 3-Oxohexanoyl-CoA + H+ + NADH ⇌ (S)-3-Hydroxyhexanoyl-CoA + NAD+ | cytosol | 1.1.1.35 | WP_090874560.1 or WP_090876118.1 | -
3-hydroxyacyl-CoA dehydratase (3-hydroxyhexanoyl-CoA) | (S)-3-Hydroxyhexanoyl-CoA ⇌ H2O + Trans-Hex-2-enoyl-CoA | cytosol | 4.2.1.74 | WP_090876385.1 or WP_090876957.1 or WP_090879284.1 | -
Acyl-CoA dehydrogenase (hexanoyl-CoA) | FAD + Hexanoyl-CoA (n-C6:0CoA) ⇌ FADH2 + Trans-Hex-2-enoyl-CoA | cytosol | 1.3.99.3 | WP_090874178.1 or WP_090876384.1 or WP_090878859.1 | -
3-hydroxyacyl-CoA dehydrogenase (3-oxohexanoyl-CoA) | (S)-3-Hydroxyhexanoyl-CoA + NAD+ → 3-Oxohexanoyl-CoA + H+ + NADH | cytosol | 1.1.1.35 | - | -
Acetyl-CoA C-acyltransferase (tetradecanoyl-CoA) (r) | Acetyl-CoA + Tetradecanoyl-CoA (n-C14:0CoA) ⇌ 3-Oxohexadecanoyl-CoA + CoA | cytosol | 2.3.1.9 | - | -
3-hydroxyacyl-CoA dehydrogenase (3-oxohexadecanoyl-CoA) | 3-Oxohexadecanoyl-CoA + H+ + NADH ⇌ (S)-3-Hydroxyhexadecanoyl-CoA + NAD+ | cytosol | 1.1.1.35 | WP_090874560.1 or WP_090876118.1 | -
3-hydroxyacyl-CoA dehydratase (3-hydroxyhexadecanoyl-CoA) | (S)-3-Hydroxyhexadecanoyl-CoA ⇌ H2O + Trans-Hexadec-2-enoyl-CoA | cytosol | 4.2.1.74 | WP_090876385.1 or WP_090876957.1 or WP_090879284.1 | -
Acyl-CoA dehydrogenase (hexadecanoyl-CoA) | FAD + Palmitoyl-CoA (n-C16:0CoA) ⇌ FADH2 + Trans-Hexadec-2-enoyl-CoA | cytosol | 1.3.99.3 | WP_090874178.1 or WP_090876384.1 or WP_090878859.1 | -
3-cis-2-trans-enoyl-CoA isomerase | Hexadecenoyl-CoA (n-C16:1CoA) ⇌ Trans-Hexadec-2-enoyl-CoA | cytosol | 5.3.3.8 | WP_090876385.1 or WP_090876957.1 | -
Acetyl-CoA carboxylase | Acetyl-CoA + ATP + Bicarbonate → ADP + H+ + Malonyl-CoA + Phosphate | cytosol | 6.4.1.2 | WP_090874859.1 and WP_090877555.1 and WP_090877827.1 and WP_090880589.1 | -
Malonyl-CoA-ACP transacylase | Acyl carrier protein + Malonyl-CoA ⇌ CoA + Malonyl-[acyl-carrier protein] | cytosol | 2.3.1.86 | WP_090878045.1 or (WP_090878045.1 and WP_090878049.1) | -
Fatty acid biosynthesis (n-C12:0) | Acetoacetyl-ACP + 14 H+ + 4 Malonyl-[acyl-carrier protein] + 10 NADPH → 4 Acyl carrier protein + 4 CO2 + Dodecanoyl-ACP (n-C12:0ACP) + 5 H2O + 10 NADP+ | cytosol | - | (WP_090875106.1 and WP_090876402.1 and WP_090878047.1 and WP_090878051.1) or (WP_090875106.1 and WP_090876402.1 and WP_090878047.1 and WP_090879140.1) or (WP_090876402.1 and WP_090878047.1 and WP_090878051.1 and WP_090879329.1) or (WP_090876402.1 and WP_090878047.1 and WP_090879140.1 and WP_090879329.1) | -
Acetyl-CoA ACP transacylase | Acyl carrier protein + Acetyl-CoA ⇌ Acetyl-ACP + CoA | cytosol | 2.3.1.86 | WP_090877776.1 or WP_090878051.1 or WP_090879140.1 or (WP_090877776.1 and WP_090878049.1) | -
Beta-ketoacyl-ACP synthase | Acetyl-ACP + H+ + Malonyl-[acyl-carrier protein] → Acyl carrier protein + Acetoacetyl-ACP + CO2 | cytosol | 2.3.1.86 | WP_090874298.1 or WP_090877776.1 or WP_090878051.1 or WP_090879140.1 or WP_090880627.1 | -
Fatty acid biosynthesis (n-C14:0) | Acetoacetyl-ACP + 17 H+ + 5 Malonyl-[acyl-carrier protein] + 12 NADPH → 5 Acyl carrier protein + 5 CO2 + 6 H2O + Myristoyl-ACP (n-C14:0ACP) + 12 NADP+ | cytosol | - | (WP_090874754.1 and WP_090875106.1 and WP_090876402.1 and WP_090880627.1) or (WP_090875106.1 and WP_090876402.1 and WP_090878047.1 and WP_090878051.1) or (WP_090875106.1 and WP_090876402.1 and WP_090878047.1 and WP_090879140.1) or (WP_090876402.1 and WP_090878047.1 and WP_090878051.1 and WP_090879329.1) or (WP_090876402.1 and WP_090878047.1 and WP_090879140.1 and WP_090879329.1) | -
Fatty acid biosynthesis (n-C14:1) | Acetoacetyl-ACP + 16 H+ + 5 Malonyl-[acyl-carrier protein] + 11 NADPH → 5 Acyl carrier protein + 5 CO2 + 6 H2O + 11 NADP+ + Cis-tetradec-7-enoyl-[acyl-carrier protein] (n-C14:1) | cytosol | - | WP_090875106.1 and WP_090876402.1 and WP_090878047.1 and WP_090879140.1 and WP_090879329.1 | -
Fatty acid biosynthesis (n-C16:0) | Acetoacetyl-ACP + 20 H+ + 6 Malonyl-[acyl-carrier protein] + 14 NADPH → 6 Acyl carrier protein + 6 CO2 + 7 H2O + 14 NADP+ + Palmitoyl-ACP (n-C16:0ACP) | cytosol | - | (WP_090874754.1 and WP_090875106.1 and WP_090876402.1 and WP_090880627.1) or (WP_090875106.1 and WP_090876402.1 and WP_090878047.1 and WP_090878051.1) or (WP_090875106.1 and WP_090876402.1 and WP_090878047.1 and WP_090879140.1) or (WP_090876402.1 and WP_090878047.1 and WP_090878051.1 and WP_090879329.1) or (WP_090876402.1 and WP_090878047.1 and WP_090879140.1 and WP_090879329.1) | -
Fatty acid biosynthesis (n-C16:1) | Acetoacetyl-ACP + 19 H+ + 6 Malonyl-[acyl-carrier protein] + 13 NADPH → 6 Acyl carrier protein + 6 CO2 + 7 H2O + Cis-hexadec-9-enoyl-[acyl-carrier protein] (n-C16:1) + 13 NADP+ | cytosol | - | WP_090875106.1 and WP_090876402.1 and WP_090878047.1 and WP_090879140.1 and WP_090879329.1 | -
Fatty acid biosynthesis (n-C18:1) | Acetoacetyl-ACP + 22 H+ + 7 Malonyl-[acyl-carrier protein] + 15 NADPH → 7 Acyl carrier protein + 7 CO2 + 8 H2O + 15 NADP+ + Cis-octadec-11-enoyl-[acyl-carrier protein] (n-C18:1) | cytosol | - | (WP_090874754.1 and WP_090875106.1 and WP_090876402.1 and WP_090880627.1) or (WP_090875106.1 and WP_090876402.1 and WP_090878047.1 and WP_090878051.1 and WP_090879140.1 and WP_090879329.1) | -
3-hydroxy-myristoyl-ACP synthesis | Dodecanoyl-ACP (n-C12:0ACP) + 2 H+ + Malonyl-[acyl-carrier protein] + NADPH → (R)-3-Hydroxytetradecanoyl-[acyl-carrier protein] + Acyl carrier protein + CO2 + NADP+ | cytosol | - | (WP_090878047.1 and WP_090878051.1) or (WP_090878047.1 and WP_090879140.1) | -
Beta-ketoacyl-ACP synthase (2) | Acetyl-CoA + H+ + Malonyl-[acyl-carrier protein] → Acetoacetyl-ACP + CO2 + CoA | cytosol | 2.3.1.180 | WP_090877776.1 or WP_090878051.1 | -
Malonyl-ACP decarboxylase | H+ + Malonyl-[acyl-carrier protein] → Acetyl-ACP + CO2 | cytosol | 4.1.1.87 | WP_090877776.1 or WP_090878051.1 or WP_090879140.1 | -
Acyl-CoA dehydrogenase (octanoyl-CoA) | FAD + Octanoyl-CoA (n-C8:0CoA) ⇌ FADH2 + Trans-Oct-2-enoyl-CoA | cytosol | 1.3.99.3 | WP_090874178.1 or WP_090876384.1 or WP_090878859.1 | -
3-hydroxyacyl-CoA dehydratase (3-hydroxyoctanoyl-CoA) | (S)-3-Hydroxyoctanoyl-CoA ⇌ H2O + Trans-Oct-2-enoyl-CoA | cytosol | 4.2.1.74 | WP_090876385.1 or WP_090876957.1 or WP_090879284.1 | -
Acyl-CoA dehydrogenase (decanoyl-CoA) | Decanoyl-CoA (n-C10:0CoA) + FAD ⇌ Trans-Dec-2-enoyl-CoA + FADH2 | cytosol | 1.3.99.3 | WP_090874178.1 or WP_090876384.1 or WP_090878859.1 | -
3-hydroxyacyl-CoA dehydratase (3-hydroxydecanoyl-CoA) | (S)-3-Hydroxydecanoyl-CoA ⇌ Trans-Dec-2-enoyl-CoA + H2O | cytosol | 4.2.1.74 | WP_090876385.1 or WP_090876957.1 or WP_090879284.1 | -
Acyl-CoA dehydrogenase (dodecanoyl-CoA) | Dodecanoyl-CoA (n-C12:0CoA) + FAD → Trans-Dodec-2-enoyl-CoA + FADH2 | cytosol | 1.3.99.3 | WP_090874178.1 or WP_090876384.1 or WP_090878859.1 | -
3-hydroxyacyl-CoA dehydratase (3-hydroxydodecanoyl-CoA) | (S)-3-Hydroxydodecanoyl-CoA ⇌ Trans-Dodec-2-enoyl-CoA + H2O | cytosol | 4.2.1.74 | WP_090876385.1 or WP_090876957.1 or WP_090879284.1 | -
Acyl-CoA dehydrogenase (tetradecanoyl-CoA) | FAD + Tetradecanoyl-CoA (n-C14:0CoA) ⇌ FADH2 + Trans-Tetradec-2-enoyl-CoA | cytosol | 1.3.99.3 | WP_090874178.1 or WP_090876384.1 or WP_090878859.1 | -
3-cis-2-trans-enoyl-CoA isomerase | Tetradecenoyl-CoA (n-C14:1CoA) ⇌ Trans-Tetradec-2-enoyl-CoA | cytosol | 5.3.3.8 | WP_090876385.1 or WP_090876957.1 | -
3-hydroxyacyl-CoA dehydratase (3-hydroxytetradecanoyl-CoA) | (S)-3-Hydroxytetradecanoyl-CoA ⇌ H2O + Trans-Tetradec-2-enoyl-CoA | cytosol | 4.2.1.74 | WP_090876385.1 or WP_090876957.1 or WP_090879284.1 | -
Acyl-CoA dehydrogenase (octadecanoyl-CoA) | FAD + Stearoyl-CoA (n-C18:0CoA) ⇌ FADH2 + Trans-Octadec-2-enoyl-CoA | cytosol | - | WP_090874178.1 or WP_090876384.1 or WP_090878859.1 | -
3-cis-2-trans-enoyl-CoA isomerase | Octadecenoyl-CoA (n-C18:1CoA) ⇌ Trans-Octadec-2-enoyl-CoA | cytosol | 5.3.3.8 | WP_090876385.1 or WP_090876957.1 | -
3-hydroxyacyl-CoA dehydratase (3-hydroxyoctadecanoyl-CoA) | (S)-3-Hydroxyoctadecanoyl-CoA ⇌ H2O + Trans-Octadec-2-enoyl-CoA | cytosol | 4.2.1.134 | WP_090876385.1 or WP_090876957.1 | -
3-hydroxyacyl-CoA dehydrogenase (3-oxooctanoyl-CoA) | 3-Oxooctanoyl-CoA + H+ + NADH ⇌ (S)-3-Hydroxyoctanoyl-CoA + NAD+ | cytosol | 1.1.1.35 | WP_090874560.1 or WP_090876118.1 | -
3-hydroxyacyl-CoA dehydrogenase (3-oxodecanoyl-CoA) | 3-Oxodecanoyl-CoA + H+ + NADH ⇌ (S)-3-Hydroxydecanoyl-CoA + NAD+ | cytosol | 1.1.1.35 | WP_090874560.1 or WP_090876118.1 | -
3-hydroxyacyl-CoA dehydrogenase (3-oxotetradecanoyl-CoA) | 3-Oxotetradecanoyl-CoA + H+ + NADH ⇌ (S)-3-Hydroxytetradecanoyl-CoA + NAD+ | cytosol | 1.1.1.35 | WP_090874560.1 or WP_090876118.1 | -
3-hydroxyacyl-CoA dehydrogenase (3-oxooctadecanoyl-CoA), peroxisomal | 3-Oxooctadecanoyl-CoA + H+ + NADH ⇌ (S)-3-Hydroxyoctadecanoyl-CoA + NAD+ | cytosol | 1.1.1.35 | WP_090874560.1 or WP_090876118.1 | -
3-hydroxyacyl-CoA dehydrogenase (3-oxododecanoyl-CoA) | 3-Oxododecanoyl-CoA + H+ + NADH ⇌ (S)-3-Hydroxydodecanoyl-CoA + NAD+ | cytosol | 1.1.1.35 | WP_090874560.1 or WP_090876118.1 | -
3-hydroxyacyl-CoA dehydrogenase (3-oxododecanoyl-CoA) | (S)-3-Hydroxydodecanoyl-CoA + NAD+ → 3-Oxododecanoyl-CoA + H+ + NADH | cytosol | 1.1.1.35 | - | -

Subsystem: Membrane Lipid Metabolism